Organism: Acer truncatum
Source: MapMan bin assignment (PLAZA 5.0)

Genes assigned to this bin (1):
- Atru.chr13.438

MapMan bin: Secondary metabolism > phenolics > flavonoid biosynthesis > anthocyanidins > dihydroflavonol 4-reductase
Identifier: 9.2.2.10.1
Parent bin: Secondary metabolism > phenolics > flavonoid biosynthesis > anthocyanidins
